Organism: Solanum tuberosum
Source: MapMan bin assignment (Mercator4 v7, UniTato)

Genes assigned to this bin (2):
- Soltu.DM.01G042000
- Soltu.DM.05G001820

MapMan bin: 5 > 2 > 3 > 1 > 4
Identifier: 5.2.3.1.4
Parent bin: Lipid metabolism > glycerolipid metabolism > phosphatidylethanolamine metabolism > CDP-ethanolamine pathway
